Pathway: Sulfur relay system - Erysipelothrix inopinata
KEGG pathway eio04122
Organism: Erysipelothrix inopinata (Prokaryotes > Bacteria > other Bacillota > Erysipelothrix)
Derived from the reference map by orthology, which does not show that the pathway is active here.
Class: Genetic Information Processing > Folding, sorting and degradation

[Interactions and regulation (reference wiring, genes placed by orthology)]
  H9L01_09585 [iscS] activates H9L01_03650 [tusA].
  H9L01_09585 [iscS] activates thiI.

[Genes]
  H9L01_09585: cysteine desulfurase [K04487; EC 2.8.1.7]
  H9L01_03650: sulfurtransferase TusA family protein [K04085; EC 2.8.1.-]
  mnmA (H9L01_10050): tRNA 2-thiouridine(34) synthase MnmA [K00566; EC 2.8.1.13]
  thiI (H9L01_09580): tRNA 4-thiouridine(8) synthase ThiI [K03151; EC 2.8.1.4]
